# Amino acid metabolism > biosynthesis > aspartate family > asparagine

Organism: Eucalyptus grandis
Source: MapMan bin assignment (PLAZA 5.0)

Amino acid metabolism > biosynthesis > aspartate family > asparagine > glutamine-dependent asparagine synthetase (2):
- LOC104418265 (asparagine synthetase [glutamine-hydrolyzing] 2)
- LOC104432634 (asparagine synthetase [glutamine-hydrolyzing] 1)

Amino acid metabolism > biosynthesis > aspartate family > asparagine > L-asparaginase (3):
- LOC104449297 (probable isoaspartyl peptidase/L-asparaginase 2)
- LOC104421003 (isoaspartyl peptidase/L-asparaginase 1)
- LOC104420996 (isoaspartyl peptidase/L-asparaginase 1)

Amino acid metabolism > biosynthesis > aspartate family > asparagine > asparagine aminotransaminase (1):
- LOC104433868 (serine--glyoxylate aminotransferase)

Amino acid metabolism > biosynthesis > aspartate family > asparagine > omega-amidase (1):
- LOC104436334 (omega-amidase, chloroplastic)

Identifier: 4.1.2.1
Parent bin: Amino acid metabolism > biosynthesis > aspartate family
Child terms with annotated genes: Amino acid metabolism > biosynthesis > aspartate family > asparagine > glutamine-dependent asparagine synthetase (2); Amino acid metabolism > biosynthesis > aspartate family > asparagine > L-asparaginase (3); Amino acid metabolism > biosynthesis > aspartate family > asparagine > asparagine aminotransaminase (1); Amino acid metabolism > biosynthesis > aspartate family > asparagine > omega-amidase (1)
